Tetrapyrrole biosynthesis I

Organism: Cucumis sativus
Source: Plant Reactome R-CSA-4827054; GO: tetrapyrrole biosynthetic process (GO:0033014)

Inferred computationally, by protein orthology, from the curated rice pathway; names of forms and residue numbers follow that pathway's proteins.

Part of: Cofactor biosyntheses

Steps in order:

1. glutamate-1-semialdehyde 2,1-aminomutase
Equation: glutamate-1-semialdehyde → 5-amino-levulinate
Location: plastid stroma
Catalysed by: LOC101207399, glutamate-1-semialdehyde 2,1-aminomutase activity (EC 5.4.3.8)
Where:
  glutamate-1-semialdehyde = (S)-4-amino-5-oxopentanoic acid
  5-amino-levulinate = 5-ammoniolevulinate
Next: step 2

2. porphobilinogen synthase
Equation: 2 5-amino-levulinate → PBG + 2 H2O
Location: plastid stroma
Catalysed by: Csa_2G401270, porphobilinogen synthase activity (EC 4.2.1.24)
Where:
  PBG = porphobilinogen(1-)
Next: step 3

3. hydroxymethylbilane synthase
Equation: 4 PBG + H2O → 4 NH3 + HMBL
Location: plastid stroma
Catalysed by: Csa_3G682170, hydroxymethylbilane synthase activity (EC 2.5.1.61)
Where:
  HMBL = preuroporphyrinogen(8-)
Next: step 4

4. uroporphyrinogen-III synthase
Equation: HMBL → H2O + uroporphyrinogen-III
Location: plastid stroma
Catalysed by: Csa_2G360600, uroporphyrinogen-III synthase activity (EC 4.2.1.75)

Genes (4): Csa_2G360600, Csa_2G401270, Csa_3G682170, LOC101207399